Pathway: Biosynthesis of siderophore group nonribosomal peptides - Snodgrassella communis
KEGG pathway scom01053
Organism: Snodgrassella communis (Prokaryotes > Bacteria > Betaproteobacteria > Snodgrassella)
Projected from a reference pathway through KEGG orthologs, so not all of it need apply to this organism.
Only part of this genome's gene assignments is listed here.
Class: Metabolism > Metabolism of terpenoids and polyketides

Reactions:
- Isochorismate => Salicylate. Isochorismate <=> Salicylate + Pyruvate (R06602, EC 4.2.99.21). Catalysed by isochorismate pyruvate lyase: PYG29_10310.
